MapMan bin: Protein modification > phosphorylation > atypical protein kinase (ABC1)
Species: Oryza sativa Kitaake
Database: MapMan bin assignment (PLAZA 5.0)
Identifier: 18.4.22
Parent bin: Protein modification > phosphorylation

Genes assigned to this bin (16):
- OsKitaake02g383200
- OsKitaake02g374500
- OsKitaake07g131600
- OsKitaake03g302000
- OsKitaake01g438600
- OsKitaake04g294600
- OsKitaake11g161800
- OsKitaake01g149000
- OsKitaake02g218500
- OsKitaake09g019900
- OsKitaake06g271000
- OsKitaake07g079500
- OsKitaake04g280500
- OsKitaake07g187200
- OsKitaake05g115100
- OsKitaake11g074300
